A KEGG organism pathway
Organism: Sulfurospirillum barnesii (Prokaryotes > Bacteria > Campylobacterota > Sulfurospirillum)
Projected from a reference pathway through KEGG orthologs, so not all of it need apply to this organism.

[Reactions]
D-Glucose 1-phosphate => dTDP-glucose. dTTP + D-Glucose 1-phosphate <=> Diphosphate + dTDP-glucose (R02328, EC 2.7.7.24). Catalysed by glucose-1-phosphate thymidylyltransferase: Sulba_1884.
dTDP-glucose => dTDP-4-oxo-6-deoxy-D-glucose. dTDP-glucose <=> dTDP-4-oxo-6-deoxy-D-glucose + H2O (R06513, EC 4.2.1.46). Catalysed by dTDP-glucose 4,6-dehydratase: Sulba_1883, Sulba_2458.

This pathway is Acarbose and validamycin biosynthesis - Sulfurospirillum barnesii.
KEGG pathway sba00525
Class: Metabolism > Biosynthesis of other secondary metabolites
